Glycine and Serine Metabolism in Halanaerobium salsuginis ATCC 51327
Subsystem of EMBL GEMs Halanaerobium salsuginis ATCC 51327, a genome-scale metabolic model of Halanaerobium salsuginis ATCC 51327. It holds 9 reactions and 11 genes.
The model file names no subsystems; reactions are grouped by the subsystem or pathway that their identifiers have in BiGG, VMH, KEGG or MetaCyc, so a group may be only a fragment of its pathway.

- NADP+ + D-Serine ⇌ 2-Aminomalonate semialdehyde + H+ + NADPH in the cytosol. D-serine dehydrogenase, encoded by WP_089861705.1.
- NADP+ + L-Serine ⇌ 2-Aminomalonate semialdehyde + H+ + NADPH in the cytosol. L-serine dehydrogenase (EC 1.1.1.276), encoded by WP_089861705.1.
- ATP + (R)-Glycerate → D-Glycerate 2-phosphate + ADP + H+ in the cytosol. Glycerate kinase (EC 2.7.1.31), encoded by WP_089861413.1 or WP_089861434.1.
- 3-Phospho-D-glycerate + NAD+ → 3-Phosphohydroxypyruvate + H+ + NADH in the cytosol. Phosphoglycerate dehydrogenase (EC 1.1.1.95), encoded by WP_089859081.1 or WP_089862170.1 or WP_089862438.1.
- 3-Phosphohydroxypyruvate + L-Glutamate → 2-Oxoglutarate + O-Phospho-L-serine in the cytosol. Phosphoserine transaminase (EC 2.6.1.52), encoded by WP_089862171.1.
- H2O + O-Phospho-L-serine → Phosphate + L-Serine in the cytosol. Phosphoserine phosphatase (L-serine) (EC 3.1.3.3), encoded by WP_089861767.1.
- L-Serine + 5,6,7,8-Tetrahydrofolate ⇌ Glycine + H2O + 5,10-Methylenetetrahydrofolate in the cytosol. Glycine hydroxymethyltransferase, reversible (EC 2.1.2.1), encoded by WP_089861669.1.
- Acetyl-CoA + Glycine ⇌ L-2-Amino-3-oxobutanoate + CoA in the cytosol. Glycine C-acetyltransferase (EC 2.3.1.37), no gene assigned.
- L-Serine → Ammonium + Pyruvate in the cytosol. L-serine deaminase (EC 4.3.1.19), encoded by WP_089862027.1 and WP_089862028.1.

Genes: WP_089861705.1, WP_089861669.1, WP_089861413.1, WP_089861434.1, WP_089859081.1, WP_089862170.1, WP_089862438.1, WP_089862171.1, WP_089861767.1, WP_089862027.1, WP_089862028.1